A KEGG organism pathway
Organism: Antarcticibacterium arcticum (Prokaryotes > Bacteria > Bacteroidota > Antarcticibacterium)
The steps and any description are KEGG's general ones. This genome's genes are matched to them by orthology.

Reactions:
* (S)-3-Hydroxyhexadecanoyl-CoA <=> 3-Oxopalmitoyl-CoA. (S)-3-Hydroxyhexadecanoyl-CoA + NAD+ <=> 3-Oxopalmitoyl-CoA + NADH + H+ (R04737, EC 1.1.1.35). Catalysed by 3-hydroxyacyl-CoA dehydrogenase: FK178_05870.
* 3-Oxopalmitoyl-CoA <=> Tetradecanoyl-CoA + Acetyl-CoA. Tetradecanoyl-CoA + Acetyl-CoA <=> CoA + 3-Oxopalmitoyl-CoA (R03991, EC 2.3.1.16). Catalysed by acetyl-CoA acyltransferase: FK178_05880.
* (S)-3-Hydroxytetradecanoyl-CoA <=> 3-Oxotetradecanoyl-CoA. (S)-3-Hydroxytetradecanoyl-CoA + NAD+ <=> 3-Oxotetradecanoyl-CoA + NADH (R04739, EC 1.1.1.35). Catalysed by 3-hydroxyacyl-CoA dehydrogenase: FK178_05870.
* 3-Oxotetradecanoyl-CoA <=> Lauroyl-CoA + Acetyl-CoA. Lauroyl-CoA + Acetyl-CoA <=> CoA + 3-Oxotetradecanoyl-CoA (R03858, EC 2.3.1.16). Catalysed by acetyl-CoA acyltransferase: FK178_05880.
* (S)-3-Hydroxydodecanoyl-CoA <=> 3-Oxododecanoyl-CoA. (S)-3-Hydroxydodecanoyl-CoA + NAD+ <=> 3-Oxododecanoyl-CoA + NADH + H+ (R04741, EC 1.1.1.35). Catalysed by 3-hydroxyacyl-CoA dehydrogenase: FK178_05870.
* 3-Oxododecanoyl-CoA <=> Decanoyl-CoA + Acetyl-CoA. Decanoyl-CoA + Acetyl-CoA <=> CoA + 3-Oxododecanoyl-CoA (R04742, EC 2.3.1.16). Catalysed by acetyl-CoA acyltransferase: FK178_05880.
* (S)-Hydroxydecanoyl-CoA <=> 3-Oxodecanoyl-CoA. (S)-Hydroxydecanoyl-CoA + NAD+ <=> 3-Oxodecanoyl-CoA + NADH + H+ (R04743, EC 1.1.1.35). Catalysed by 3-hydroxyacyl-CoA dehydrogenase: FK178_05870.
* 3-Oxodecanoyl-CoA <=> Octanoyl-CoA + Acetyl-CoA. Octanoyl-CoA + Acetyl-CoA <=> CoA + 3-Oxodecanoyl-CoA (R03778, EC 2.3.1.16). Catalysed by acetyl-CoA acyltransferase: FK178_05880.
* (S)-3-Hydroxyoctanoyl-CoA <=> 3-Oxooctanoyl-CoA. (S)-3-Hydroxyoctanoyl-CoA + NAD+ <=> 3-Oxooctanoyl-CoA + NADH + H+ (R04745, EC 1.1.1.35). Catalysed by 3-hydroxyacyl-CoA dehydrogenase: FK178_05870.
* 3-Oxooctanoyl-CoA <=> Hexanoyl-CoA + Acetyl-CoA. Hexanoyl-CoA + Acetyl-CoA <=> CoA + 3-Oxooctanoyl-CoA (R04747, EC 2.3.1.16). Catalysed by acetyl-CoA acyltransferase: FK178_05880.
* (S)-Hydroxyhexanoyl-CoA <=> 3-Oxohexanoyl-CoA. (S)-Hydroxyhexanoyl-CoA + NAD+ <=> 3-Oxohexanoyl-CoA + NADH + H+ (R04748, EC 1.1.1.35). Catalysed by 3-hydroxyacyl-CoA dehydrogenase: FK178_05870.
* 3-Oxohexanoyl-CoA <=> Butanoyl-CoA + Acetyl-CoA. Acetyl-CoA + Butanoyl-CoA <=> CoA + 3-Oxohexanoyl-CoA (R01177, EC 2.3.1.16, 2.3.1.9). Catalysed by acetyl-CoA C-acetyltransferase: FK178_04710; acetyl-CoA acyltransferase: FK178_05880.
* (S)-3-Hydroxybutanoyl-CoA <=> Acetoacetyl-CoA. (S)-3-Hydroxybutanoyl-CoA + NAD+ <=> Acetoacetyl-CoA + NADH + H+ (R01975, EC 1.1.1.35). Catalysed by 3-hydroxyacyl-CoA dehydrogenase: FK178_05870.
* Acetoacetyl-CoA <=> Acetyl-CoA. 2 Acetyl-CoA <=> CoA + Acetoacetyl-CoA (R00238, EC 2.3.1.16, 2.3.1.9). Catalysed by acetyl-CoA C-acetyltransferase: FK178_04710; acetyl-CoA acyltransferase: FK178_05880.
* Hexadecanoic acid <=> Palmitoyl-CoA. ATP + Hexadecanoic acid + CoA <=> AMP + Palmitoyl-CoA + Diphosphate (R01280, EC 6.2.1.3). Catalysed by long-chain-fatty-acid---CoA ligase: FK178_05855.
* Glutaryl-CoA => Crotonoyl-CoA. Glutaryl-CoA + FAD <=> FADH2 + Crotonoyl-CoA + CO2 (R02487, EC 1.3.8.6). Catalysed by glutaryl-CoA dehydrogenase: FK178_14040, FK178_09375.
* Aldehyde <=> Fatty acid. Aldehyde + NAD+ + H2O <=> Fatty acid + NADH + H+ (R00631, EC 1.2.1.3). Catalysed by aldehyde dehydrogenase (NAD+): FK178_02560.
* Oxidized rubredoxin => Reduced rubredoxin. 2 Reduced rubredoxin + NAD+ + H+ <=> 2 Oxidized rubredoxin + NADH (R02000, EC 1.18.1.3). Catalysed by 3-phenylpropionate/trans-cinnamate dioxygenase ferredoxin reductase component: FK178_11035.

This pathway is Fatty acid degradation - Antarcticibacterium arcticum.
KEGG pathway anp00071
Class: Metabolism > Lipid metabolism

Modules complete in this genome:
* beta-Oxidation, acyl-CoA synthesis (M00086)
